Oxysterols derived from cholesterol (part 1 of 2)
Bos taurus pathway, WikiPathways WP4545
This pathway was inferred from Homo sapiens pathway WP4545.gpml (WP4545_r128535) with a 85.0% conversion rate.
Classified as: cerebrotendinous xanthomatosis; CD4-positive helper T cell; familial hypercholanemia pathway; cerebrotendinous xanthomatosis pathway; alpha-methylacyl-CoA racemase deficiency; classic metabolic pathway; Niemann-Pick disease type B; sterol regulatory element-binding protein signaling pathway; Niemann-Pick disease; congenital bile acid synthesis defect 6; Niemann-Pick disease type C1; D-bifunctional protein deficiency; cholesterol metabolic pathway; Niemann-Pick disease type A; congenital bile acid synthesis defect

The Oxysterol group of compounds are oxygenated derivatives of cholesterol or its sterol precursors, e.g. 7-dehydrocholesterol (7-DHC) or desmosterol. There are three mechanisms leading to the formation of oxysterols: 1) Enzymatically (first steps of sterol metabolism, being intermediates for the formation of steroid hormones, bile acids and 1,25-dihydroxyvitamin D3), 2) Non-enzymatically by encountering reactive oxygen species (ROS), providing a second pool of metabolites (this pool also includes oxidized cholesterol molecules taken in from diet), see https://www.wikipathways.org/instance/WP5064, and 3) Generation by the gut microflora and uptake through the enterohepatic circulation.

Previously oxysterols where though to be inactive metabolic intermediates, however recent findings have established that these metabolites are involved in cholesterol homoeostasis, can be ligands to nuclear and G protein-coupled receptors and biomarkers of diseases (for example Niemann-Pick disease).

This pathway drawing was inspired by Figure 3 of the review article by Griffiths et al. 2016, and has been extended with immune system, receptor agonists, steroidal alkaloid and biomarker information from the same paper. This pathway has been updated with Figure 1 from Griffiths et al. 2020 (green areas), Figure 2 (yellow area) and Figure 3 (blue area).

Steps of the pathway (the order is not curated; it follows the arrows of the diagram):
1. DHCR7 -> SLOS (dashed line)
2. DHCR7 is linked to D8D7I + EPHX2 (Dimer formation)
3. CD4+ Th17 cells => (IL17A, IL17B, IL-17C, IL17D, IL25, IL17F) (Research findings in Mouse (Mus musculus).; PMID 25092323)
4. 7-Dehydrocholesterol => 7-Oxocholesterol (catalysed by CYP7A1)
5. 7-Dehydrocholesterol => Cholesterol (catalysed by DHCR7)
6. 7-Oxocholesterol => 26-Hydroxy-7-oxocholesterol (catalysed by CYP27A1)
7. 7-Oxocholesterol => 7β-Hydroxycholesterol (catalysed by HSD11B1)
8. 26-Hydroxy-7-oxocholesterol => 3β-Hydroxy-7-oxocholest-5-en- (25R)26-oic acid
9. 3β-Hydroxy-7-oxocholest-5-en- (25R)26-oic acid => 3β-Hydroxy-7-oxochol-5-en- 24-oic acid (dashed line)
10. 3β-Hydroxy-7-oxocholest-5-en- (25R)26-oic acid => 3β,7β-Dihydroxycholest-5-en(25R)26-oic acid (catalysed by HSD11B1; PMID 33246156)
11. 3β-Hydroxy-7-oxocholest-5-en- (25R)26-oic acid => 3β,7β-Dihydroxycholest-5-en(25R)26-oic acid (catalysed by HSD11B2)
12. 3β-Hydroxy-7-oxochol-5-en- 24-oic acid => 3β,7β-Dihydroxychol-5-en-24-oic acid (catalysed by HSD11B1; PMID 33246156)
13. 3β,7β-Dihydroxychol-5-en-24-oic acid => BA-delta5-3beta,7beta-diol 7betaGlcNAc (catalysed by UGT3A1; PMID 33246156)
14. 3β,7β-Dihydroxychol-5-en-24-oic acid => 3β-Hydroxy-7-oxochol-5-en- 24-oic acid (catalysed by HSD11B2)
15. BA-delta5-3beta,7beta-diol 7betaGlcNAc => 3beta-hydroxy-7beta-N-acetylglucosaminyl chol-5-en-24-oyltaurine
16. BA-delta5-3beta,7beta-diol 7betaGlcNAc => 3beta-Sulfooxy-7beta-N-acetylglucosaminyl chol-5-en-24-oic acid (catalysed by SULT2A1; EC:2.8.2.2; PMID 33246156)
17. BA-delta5-3beta,7beta-diol 7betaGlcNAc => 3beta-hydroxy-7beta-N-acetylglucosaminyl chol-5-en-24-oylglycine
18. 3β,7β-Dihydroxycholest-5-en(25R)26-oic acid => 3β,7β-Dihydroxychol-5-en-24-oic acid (dashed line)
19. 7β-Hydroxycholesterol => 7β,(25R)26-Dihydroxycholesterol (catalysed by CYP27A1)
20. 7β,(25R)26-Dihydroxycholesterol => 3β,7β-Dihydroxycholest-5-en(25R)26-oic acid (catalysed by CYP27A1)
21. 7β,(25R)26-Dihydroxycholesterol binds RORC ("7β,26-dihydroxycholesterol (7β,26-diHC), presumably the 25R-epimer, as a potent agonist for RORγt" Research findings in Mouse (Mus musculus) .; PMID 25092323)
22. Cholesterol => 5α,6α-Epoxycholesterol
23. Cholesterol => 24S-hydroxycholesterol (catalysed by CYP46A1; Rhea 22717; PMID 12543708, 14640697, 10377398, 18621681, 31698146, 24309898)
24. Cholesterol => 7β-Hydroxycholesterol
25. Cholesterol => 25-Hydroxycholesterol (catalysed by CH25H; Rhea 21105; PMID 12543708, 9852097, 31698146)
26. Cholesterol => 25-Hydroxycholesterol (catalysed by CYP3A4 (CYP3A76); PMID 31698146, 21576599)
27. Cholesterol => 7α-Hydroxycholesterol (catalysed by CYP7A1; Rhea 21813; 7α-hydroxylation; PMID 11013305, 2335522, 2384150, 31698146)
28. Cholesterol => (25R)26-Hydroxycholesterol + CTX (catalysed by CYP27A1; Rhea 46401; PMID 31698146)
29. 5α,6α-Epoxycholesterol => 5,6-epoxycholesterol sulfate (catalysed by SULT2B1; PMID 32696532)
30. 5α,6α-Epoxycholesterol + histamine => Dendrogenin A (aminolysis reaction; PMID 23673625)
31. 5α,6α-Epoxycholesterol => Cholestane-3β, 5α,6β-triol (catalysed by EPHX2; PMID 23673625)
32. Dendrogenin A -| EPHX2 (PMID 23673625)
33. Cholestane-3β, 5α,6β-triol => 3β,5α-Dihydroxycholestan-6-one (catalysed by HSD11B2; PMID 23673625)
34. Cholestane-3β, 5α,6β-triol -> NPC1; NP type B; NP type A (dashed line; Biomarker for)
35. 24S-hydroxycholesterol binds INSIG1 (PMID 17428920)
36. 24S-hydroxycholesterol is linked to 24S-Hydroxycholesterol [blood-brain barrier]
37. 24S-hydroxycholesterol => 7α,24S-Dihydroxycholesterol, (catalysed by CYP39A1; PMID 31698146, 10748047, 24309898)
38. 24S-hydroxycholesterol binds (LXR-alpha, NR1H2) (PMID 9013544)
39. 24S-Hydroxycholesterol [blood-brain barrier] is linked to 24S-hydroxycholesterol
40. 7α,24S-Dihydroxycholesterol, => 7α,24S-Dihydroxycholest -4-en-3-one (catalysed by HSD3B7; PMID 31698146)
41. 7α,24S-Dihydroxycholest -4-en-3-one => 7α,24S-Dihydroxy-3-oxocholest -4-en-(25R)26-oic acid (catalysed by CYP27A1; PMID 31698146)
42. 7α,24S-Dihydroxy-3-oxocholest -4-en-(25R)26-oic acid is linked to 7α,24S-Dihydroxy-3-oxocholest- 4-en-(25R)26-oic acid [peroxisomal side-chain shortening]
43. 7α,24S-Dihydroxy-3-oxocholest- 4-en-(25R)26-oic acid [peroxisomal side-chain shortening] => 7α,24S-Dihydroxy-3-oxocholest- 4-en-(25R)26-oyl CoA [peroxisomal side-chain shortening] (catalysed by SLC27A5 [peroxisomal side-chain shortening], SLC27A2 [peroxisomal side-chain shortening]; PMID 31698146)
44. 7α,24S-Dihydroxy-3-oxocholest- 4-en-(25R)26-oyl CoA [peroxisomal side-chain shortening] => 7α-Hydroxy-3,24-bisoxocholest-4- en-(25R)26-oyl-CoA [peroxisomal side-chain shortening] (catalysed by LBP [peroxisomal side-chain shortening]; PMID 31698146)
45. 7α-Hydroxy-3,24-bisoxocholest-4- en-(25R)26-oyl-CoA [peroxisomal side-chain shortening] => 7α-Hydroxy-3-oxochol- 4-en-24-oyl-CoA [peroxisomal side-chain shortening] + LKDMN [peroxisomal side-chain shortening] (catalysed by SCP2; PMID 31698146)
46. 7α-Hydroxy-3-oxochol- 4-en-24-oyl-CoA [peroxisomal side-chain shortening] => 7α-Hydroxy-3-oxochol- 4-en-24-oic acid [peroxisomal side-chain shortening] (catalysed by (ACOT2, ACOT, ACOT4 (DNAL1), DNAL1, ACOT7, ACOT8, ACOT9, ACOT11, ACOT12, ACOT13, ACOT7L, THEM5); PMID 31698146, 22465940, 11673457)
47. 7α-Hydroxy-3-oxochol- 4-en-24-oyl-CoA [peroxisomal side-chain shortening] => 7α-Hydroxy-3-oxochol- 4-en-24-oyl-glycine [peroxisomal side-chain shortening] + FHCA [peroxisomal side-chain shortening] (catalysed by BAAT; PMID 31698146, 22465940, 11673457)
48. 7α-Hydroxy-3-oxochol- 4-en-24-oyl-CoA [peroxisomal side-chain shortening] => 7α-Hydroxy-3-oxochol- 4-en-24-oyl-taurine (catalysed by DBP; PMID 31698146)
49. 7α-Hydroxy-3-oxochol- 4-en-24-oic acid [peroxisomal side-chain shortening] -> Chenodeoxycholic acid [peroxisomal side-chain shortening] (catalysed by AKR1C4, AKR1D1)
50. 7α-Hydroxy-3-oxochol- 4-en-24-oyl-glycine [peroxisomal side-chain shortening] => 7α-Hydroxy-3-oxochol- 4-en-24-oic acid [peroxisomal side-chain shortening] (PMID 31698146)
51. 25-Hydroxycholesterol => 7α,25-Dihydroxycholesterol + HSDB (catalysed by CYP7B1; Rhea 24309; PMID 10588945, 12543708, 10748047, 24491228, 7925343, 31698146)
52. 7α,25-Dihydroxycholesterol => 7α,25-Dihydroxycholest -4-en-3-one (catalysed by HSD3B7; Exact route for metabolism of 7alpha,25-diHCO are still to be fully established [PMID:31698146]; PMID 31698146)
53. 7α,25-Dihydroxycholesterol binds GPR183 ("7α,25-diHC is a potent agonist of the G protein-coupled receptor EBI2 (GPR183). 7α,25-diHC acts as a chemoattractant for immune cells expressing EBI2 by directing cell migration." Research findings in Mouse (Mus musculus) . [PMID: PubMed 21796212., 21796211].; PMID 21796212, 21796211)
54. 7α,25-Dihydroxycholest -4-en-3-one => 7α,25-Dihydroxy-3-oxocholest -4-en-26-oic acid (catalysed by CYP27A1; PMID 31698146)
55. 7α,25-Dihydroxycholest -4-en-3-one => 7α,12α,25-Trihydroxycholest -4-en-3-one (catalysed by CYP8B1; PMID 31698146)
56. 7α,12α,25-Trihydroxycholest -4-en-3-one => 7α,12α,24,25-Tetrahydroxycholest -4-en-3-one (catalysed by CYP3A4 (CYP3A76); PMID 31698146, 28322867)
57. 7α,12α,24,25-Tetrahydroxycholest -4-en-3-one => 7α,12α,25-Trihydroxycholest -4-en-3,24-dione (PMID 31698146, 28322867)
58. 7α,12α,25-Trihydroxycholest -4-en-3,24-dione => 7α,12α-Dihydroxy-3-oxochol-4-en-24-oic (PMID 31698146, 30578919)
59. 7α,12α-Dihydroxy-3-oxochol-4-en-24-oic => Cholic acid (catalysed by AKR1C4, AKR1D1; PMID 31698146, 30578919)
60. 7α-Hydroxycholesterol => 7α,(25R)26-Dihydroxycholesterol + CTX (catalysed by CYP27A1; (25R)26-hydroxylated)
61. 7α-Hydroxycholesterol => 7α−Hydroxycholest -4-en-3-one (catalysed by HSD3B7; Rhea 11897; oxidation; PMID 31698146)
62. 7α-Hydroxycholesterol is linked to 7α-Hydroxycholesterol
63. 7α,(25R)26-Dihydroxycholesterol binds RORC ("7β,26-dihydroxycholesterol (7β,26-diHC), presumably the 25R-epimer, as a potent agonist for RORγt" Research findings in Mouse (Mus musculus) .; PMID 25092323)
64. 7α,(25R)26-Dihydroxycholesterol binds GPR183
65. 7α,(25R)26-Dihydroxycholesterol => 3β,7α-Dihydroxycholest -5-en-(25R)26-oic acid (catalysed by CYP27A1; PMID 31698146)
66. 7α,(25R)26-Dihydroxycholesterol => 7α,(25R)26−Dihydroxycholest -4-en-3-one (catalysed by HSD3B7; PMID 31698146)
67. 3β,7α-Dihydroxycholest -5-en-(25R)26-oic acid => 7α-Hydroxy-3- oxocholest-4-en- (25R)26-oic acid (catalysed by HSD3B7; PMID 31698146)
68. 3β,7α-Dihydroxycholest -5-en-(25R)26-oic acid binds (LXR-alpha, NR1H2) (PMID 11089551, 25271621, 19996111)
69. 7α-Hydroxy-3- oxocholest-4-en- (25R)26-oic acid => 7α,12α-Dihydroxy -3-oxocholest-4-en- (25R)26-oic acid (catalysed by CYP8B1; PMID 31698146)
70. 7α-Hydroxy-3- oxocholest-4-en- (25R)26-oic acid is linked to 7α-Hydroxy-3-oxocholest -4-en-(25R)26-oic acid
71. 7α,12α-Dihydroxy -3-oxocholest-4-en- (25R)26-oic acid => 7α,12α-Dihydroxy-3-oxo-5β- cholestan-(25R)26-oic acid (catalysed by AKR1D1; PMID 31698146)
72. 7α,12α-Dihydroxy-3-oxo-5β- cholestan-(25R)26-oic acid => 3α,7α,12α−Trihydroxy-5β-cholestan -(25R)26-oic acid (catalysed by AKR1C4; PMID 31698146)
73. 3α,7α,12α−Trihydroxy-5β-cholestan -(25R)26-oic acid => Cholic acid (catalysed by SLC27A5, AMACR, ACOX2, SCP2, ACOT)
74. 7α-Hydroxy-3-oxocholest -4-en-(25R)26-oic acid => 7α-Hydroxy-3-oxocholest-4-en -(25R)26-oyl-CoA [peroxisomal side-chain shortening] (catalysed by SLC27A5 [peroxisomal side-chain shortening], SLC27A2 [peroxisomal side-chain shortening]; PMID 31698146)
75. 7α-Hydroxy-3-oxocholest-4-en -(25R)26-oyl-CoA [peroxisomal side-chain shortening] => 7α-Hydroxy-3-oxocholest -4-en-(25S)26-oyl-CoA [peroxisomal side-chain shortening] + AMACRD [peroxisomal side-chain shortening] (catalysed by AMACR [peroxisomal side-chain shortening]; PMID 31698146)
76. 7α-Hydroxy-3-oxocholest -4-en-(25S)26-oyl-CoA [peroxisomal side-chain shortening] => 7α-Hydroxy-3-oxocholest- 4,24(E)-dien-26-oyl-CoA [peroxisomal side-chain shortening] + CBAS6 [peroxisomal side-chain shortening] (catalysed by ACOX2 [peroxisomal side-chain shortening]; double bond with E stereochemistry between C-24 and C-25; PMID 31698146)
77. 7α-Hydroxy-3-oxocholest- 4,24(E)-dien-26-oyl-CoA [peroxisomal side-chain shortening] => 7α,24R-Dihydroxy-3-oxocholest- 4-en-(25R)26-oyl-CoA [peroxisomal side-chain shortening] + DBPD [peroxisomal side-chain shortening] (catalysed by DBP [peroxisomal side-chain shortening]; hydrolysis; PMID 31698146)
78. 7α-Hydroxy-3-oxocholest- 4,24(E)-dien-26-oyl-CoA [peroxisomal side-chain shortening] => 7α,24S-Dihydroxy-3-oxocholest- 4-en-(25R)26-oyl CoA [peroxisomal side-chain shortening] (catalysed by LBP [peroxisomal side-chain shortening]; PMID 31698146)
79. 7α,24R-Dihydroxy-3-oxocholest- 4-en-(25R)26-oyl-CoA [peroxisomal side-chain shortening] => 7α-Hydroxy-3,24-bisoxocholest-4- en-(25R)26-oyl-CoA [peroxisomal side-chain shortening] + DBPD [peroxisomal side-chain shortening] (catalysed by DBP [peroxisomal side-chain shortening]; oxidised by HSD activity of DBP; PMID 31698146)
80. 7α,(25R)26−Dihydroxycholest -4-en-3-one => 7α-Hydroxy-3- oxocholest-4-en- (25R)26-oic acid (catalysed by CYP27A1; PMID 31698146)
81. 7α,(25R)26−Dihydroxycholest -4-en-3-one => 7α, 12α,(25R)26− Trihydroxycholest -4-en-3-one (catalysed by CYP8B1; PMID 31698146)
82. 7α, 12α,(25R)26− Trihydroxycholest -4-en-3-one => 7α,12α-Dihydroxy -3-oxocholest-4-en- (25R)26-oic acid (catalysed by CYP27A1; PMID 31698146)
83. 7α, 12α,(25R)26− Trihydroxycholest -4-en-3-one => 7α,12α,(25R)26- Trihydroxy-5β- cholestan-3-one (catalysed by AKR1D1; PMID 31698146)
84. 7α,12α,(25R)26- Trihydroxy-5β- cholestan-3-one => 7α,12α-Dihydroxy-3-oxo-5β- cholestan-(25R)26-oic acid (catalysed by CYP27A1; PMID 31698146)
85. 7α,12α,(25R)26- Trihydroxy-5β- cholestan-3-one => 5β-Cholestane- 3α,7α,12α,(25R)26- tetrol (catalysed by AKR1C4; PMID 31698146)
86. 5β-Cholestane- 3α,7α,12α,(25R)26- tetrol => 3α,7α,12α−Trihydroxy-5β-cholestan -(25R)26-oic acid (catalysed by CYP27A1; PMID 31698146)
87. 7α−Hydroxycholest -4-en-3-one => 7α,(25R)26−Dihydroxycholest -4-en-3-one (catalysed by CYP27A1; PMID 31698146)
88. 7α−Hydroxycholest -4-en-3-one => 7α,12α−Dihydroxycholest -4-en-3-one (catalysed by CYP8B1; PMID 31698146)
89. 7α−Hydroxycholest -4-en-3-one binds NR1I2:7α−Hydroxycholest -4-en-3-one complex (PMID 12569201)
90. 7α,12α−Dihydroxycholest -4-en-3-one => 7α, 12α,(25R)26− Trihydroxycholest -4-en-3-one (catalysed by CYP27A1; PMID 31698146)
91. 7α,12α−Dihydroxycholest -4-en-3-one => 7α,12α−Dihydroxy-5β-cholestan -3-one (catalysed by AKR1D1; reduction reaction; PMID 31698146)
92. 7α,12α−Dihydroxy-5β-cholestan -3-one => 7α,12α,(25R)26- Trihydroxy-5β- cholestan-3-one (catalysed by CYP27A1; PMID 31698146)
93. 7α,12α−Dihydroxy-5β-cholestan -3-one => 5β-Cholestane-3α,7α,12α−triol (catalysed by AKR1C4; PMID 31698146)
94. 5β-Cholestane-3α,7α,12α−triol => 5β-Cholestane- 3α,7α,12α,(25R)26- tetrol (catalysed by CYP27A1; PMID 31698146)
95. NR1I2:7α−Hydroxycholest -4-en-3-one complex stimulates CYP3A4 (CYP3A76) (PMID 12569201)
96. 7α-Hydroxycholesterol => 7α,25-Dihydroxycholesterol (catalysed by CYP3A4 (CYP3A76); Reaction also occurs in mouse: CYP3A11; PMID 31698146)
97. 7α-Hydroxycholesterol => 7α(25S)26- Dihydroxycholesterol (catalysed by CYP3A4 (CYP3A76); PMID 31698146)
98. 7α,25-Dihydroxycholesterol => 7α,25-Dihydroxycholest -4-en-3-one (catalysed by HSD3B7; Rhea 47157; PMID 31698146)
99. 7α,25-Dihydroxycholesterol stimulates GPR183 (PMID 31698146, 30471425)
100. 7α(25S)26- Dihydroxycholesterol stimulates GPR183 (PMID 31698146, 30471425)
101. 7α(25S)26- Dihydroxycholesterol => 7α(25S)26-Dihydroxycholest -4-en-3-one (catalysed by HSD3B7; PMID 31698146)
102. (25R)26-Hydroxycholesterol binds INSIG1 (PMID 17428920)
103. (25R)26-Hydroxycholesterol => 7α,(25R)26-Dihydroxycholesterol + SPG5 (catalysed by CYP7B1)
104. (25R)26-Hydroxycholesterol => 3β-Hydroxycholest -5-en-(25R)-26-oic acid + CTX (catalysed by CYP27A1; PMID 31698146)
105. (25R)26-Hydroxycholesterol binds (ESR1, ESR2) ("(25R)26-HC is a selective estrogen receptor (ER) modulator, expressed in vascular cells." [PMID: 17873880]; PMID 17873880, 24288332, 17872378, 28923174)
106. (25R)26-Hydroxycholesterol binds (LXR-alpha, NR1H2) (PMID 24288332, 11089551, 25271621, 19996111)
107. 3β-Hydroxycholest -5-en-(25R)-26-oic acid => 3β,7α-Dihydroxycholest -5-en-(25R)26-oic acid (catalysed by CYP7B1; PMID 31698146)
108. 3β-Hydroxycholest -5-en-(25R)-26-oic acid binds (LXR-alpha, NR1H2) (PMID 11089551, 25271621, 19996111)

Gene products (46): SULT2A1, SULT2B1, INSIG1, CYP3A76, IL17A, AKR1C4, CYP7B1, SLC27A5, AKR1D1, CYP27A1, DHCR7, HSD3B7, ACOT2, GPR183, CYP8B1, DBP, ACOX2, BAAT, AMACR, SCP2, ESR1, LBP, NR1I2, RORC, SLC27A2, CYP7A1, CH25H, CYP46A1, EPHX2, IL17B, IL17D, IL25, IL17F, ESR2, NR1H2, CYP39A1, DNAL1, ACOT7, ACOT8, ACOT9, ACOT11, ACOT12, ACOT13, THEM5, HSD11B1, HSD11B2

Small molecules: 3beta-hydroxy-7beta-N-acetylglucosaminyl chol-5-en-24-oyltaurine, BA-delta5-3beta,7beta-diol 7betaGlcNAc, 3beta-hydroxy-7beta-N-acetylglucosaminyl chol-5-en-24-oylglycine, 5,6-epoxycholesterol sulfate, 3beta-Sulfooxy-7beta-N-acetylglucosaminyl chol-5-en-24-oic acid, 7α,24R-Dihydroxy-3-oxocholest- 4-en-(25R)26-oyl-CoA, 7α,12α−Dihydroxycholest -4-en-3-one, 7β,(25R)26-Dihydroxycholesterol, 7α-Hydroxy-3-oxocholest- 4,24(E)-dien-26-oyl-CoA, histamine, 7α-Hydroxy-3-oxochol- 4-en-24-oyl-CoA, 7α(25S)26- Dihydroxycholesterol, 3α,7α,12α−Trihydroxy-5β-cholestan -(25R)26-oic acid, 7α-Hydroxy-3-oxochol- 4-en-24-oyl-taurine, Dendrogenin A, 5β-Cholestane- 3α,7α,12α,(25R)26- tetrol, Cholesterol, 7α,24S-Dihydroxy-3-oxocholest- 4-en-(25R)26-oic acid, 7α,25-Dihydroxycholest -4-en-3-one, 7α-Hydroxy-3-oxocholest -4-en-(25S)26-oyl-CoA, 24S-hydroxycholesterol, 7α-Hydroxy-3-oxocholest-4-en -(25R)26-oyl-CoA, 7α,24S-Dihydroxy-3-oxocholest- 4-en-(25R)26-oyl CoA, 7α,12α,(25R)26- Trihydroxy-5β- cholestan-3-one, 3β,7α-Dihydroxycholest -5-en-(25R)26-oic acid, 7α,25-Dihydroxycholesterol, 7α-Hydroxy-3-oxochol- 4-en-24-oic acid, 7α-Hydroxy-3-oxochol- 4-en-24-oyl-glycine, 7α−Hydroxycholest -4-en-3-one, 7α-Hydroxy-3,24-bisoxocholest-4- en-(25R)26-oyl-CoA, 5α,6α-Epoxycholesterol, Cholestane-3β, 5α,6β-triol, 7β-Hydroxycholesterol, 7α-Hydroxycholesterol, 25-Hydroxycholesterol, (25R)26-Hydroxycholesterol, 7α,(25R)26-Dihydroxycholesterol, 7α(25S)26-Dihydroxycholest -4-en-3-one, 7α,12α−Dihydroxy-5β-cholestan -3-one, 5β-Cholestane-3α,7α,12α−triol, 3β-Hydroxycholest -5-en-(25R)-26-oic acid, 7α,(25R)26−Dihydroxycholest -4-en-3-one, 7α-Hydroxy-3- oxocholest-4-en- (25R)26-oic acid, 7α, 12α,(25R)26− Trihydroxycholest -4-en-3-one, 7α,12α-Dihydroxy -3-oxocholest-4-en- (25R)26-oic acid, 7α,12α-Dihydroxy-3-oxo-5β- cholestan-(25R)26-oic acid, 7α,12α,25-Trihydroxycholest -4-en-3-one, 7α,25-Dihydroxy-3-oxocholest -4-en-26-oic acid, 7α,12α-Dihydroxy-3-oxochol-4-en-24-oic, 7α,12α,25-Trihydroxycholest -4-en-3,24-dione, Cholic acid, 7α,12α,24,25-Tetrahydroxycholest -4-en-3-one, 7α,24S-Dihydroxycholest -4-en-3-one, 7α,24S-Dihydroxy-3-oxocholest -4-en-(25R)26-oic acid, 7α,24S-Dihydroxycholesterol,, 24S-Hydroxycholesterol, 7α-Hydroxy-3-oxocholest -4-en-(25R)26-oic acid, Chenodeoxycholic acid, 3β,7β-Dihydroxycholest-5-en(25R)26-oic acid, 3β,7β-Dihydroxychol-5-en-24-oic acid, 7-Dehydrocholesterol, 7-Oxocholesterol, 26-Hydroxy-7-oxocholesterol, 3β-Hydroxy-7-oxocholest-5-en- (25R)26-oic acid, 3β-Hydroxy-7-oxochol-5-en- 24-oic acid, 3β,5α-Dihydroxycholestan-6-one

Linked pathways: 7-Oxocholesterol and 7β-Hydroxycholesterol pathways
Diagram labels: Wolman disease; Blood-brain barrier; 24S- and 25- Hydroxylase pathway; Reduction and oxidation (presumably by AKR1D1 and AKR1C4) may precede before or after 24-hydroxylation.; Label; 25-hydroxylase pathway; Based on Fig. 1 [PMID:31698146]; Based on Fig. 2 [PMID:31698146]; 7α-Hydroxylase pathway: neutral/classical pathway of bile acid biosynthesis; Peroxisomal side-chain shortening; Based on Fig. 3 [PMID:31698146]
Notes on components:
- CYP3A4 (CYP3A76): Reaction also occurs in mouse: CYP3A11
- IL17A: "IL-17 familiy is essential in host defense and may play key pathogenic roles in autoimmune diseases." [PMID: 25092323]
- SLC27A5: Bile Acid CoA ligase (or synthetase)
- SLC27A5: microsomal protein mostly expressed in liver [PMID:24309898, 25409824(mouse)]
- 7α,12α−Dihydroxycholest -4-en-3-one: aka 7alpha-hydroxycholest-4-en-3-one
- CYP3A4 (CYP3A76): CYP3A11 in mouse is responsible for this conversion! [pmid:31698146;11454857]
- AKR1D1: Reduction and oxidation (presumably by AKR1D1 and AKR1C4) may precede before or after 24-hydroxylation.
- 7β,(25R)26-Dihydroxycholesterol: AKA 7β,26-dihydroxycholesterol (7β,26-diHC).
- DHCR7: "ChEH is a dimer of 7-dehydrocholesterol reductase (DHCR7) and 3β-hydroxysteroid-Δ8-Δ7-isomerase (D8D7I)"
- DHCR7: the 3beta-hydroxysteroid delta7 reductase (DHCR7), which is the regulatory subunit. [https://en.wikipedia.org/wiki/Cholesterol-5,6-oxide_hydrolase]
- 7α(25S)26- Dihydroxycholesterol: aka 7α,(25S)26-dihydroxycholesterol
- DBP: D-biofinctional protein; aka MFE2, HSD17B4
- 3α,7α,12α−Trihydroxy-5β-cholestan -(25R)26-oic acid: AKA (25R)-3alpha,7alpha,12alpha-trihydroxy-5beta-cholestan-26-oic acid
- D8D7I: "ChEH is a dimer of 7-dehydrocholesterol reductase (DHCR7) and 3β-hydroxysteroid-Δ8-Δ7-isomerase (D8D7I)"
- D8D7I: also known as the emopamyl binding protein (EBP), which is the catalytic subunit [https://en.wikipedia.org/wiki/Cholesterol-5,6-oxide_hydrolase]
- Dendrogenin A: AKA Dendrogenin A
- BAAT: amino acid N-acyl transferase
- GPR183: AKA G protein-coupled receptor EBI2 (GPR183)
- AMACR: alpha-methylacyl-CoA racemase
- AMACR: broadly expressed [PMID:24309898, 25409824(mouse)]
- 5β-Cholestane- 3α,7α,12α,(25R)26- tetrol: aka (25R)-5beta-cholestane-3alpha,7alpha,12alpha,26-tetrol
- 7α,25-Dihydroxycholest -4-en-3-one: aka 7α,25-dihydroxycholest-4-en-3-one
- CYP3A4 (CYP3A76): Alternative protein to CH25H for hydroxylation